A KEGG organism pathway
Organism: Candidatus Nitrosocaldus cavascurensis (Prokaryotes > Archaea > Nitrososphaerota > Nitrosocaldus)
The steps and any description are KEGG's general ones. This genome's genes are matched to them by orthology.

Interactions and regulation (reference wiring, genes placed by orthology):
yvqK activates Cob(II)alamin by binding.
Cobamide coenzyme binds NCAV_1396 [MMAA].

Genes:
yvqK (NCAV_1423): cob(I)alamin adenosyltransferase [K00798; EC 2.5.1.17]
NCAV_1396: GTPase [K07588; EC 3.6.5.-]

This pathway is Cobalamin transport and metabolism - Candidatus Nitrosocaldus cavascurensis.
KEGG pathway ncv04980
Class: Organismal Systems > Digestive system
